Organism: Humulus lupulus
Source: PlantRegMap (part 2 of 2)
Method: promoter scan with the factor's binding motif, no further support

Genes with the motif in their promoter, continued:
HL.SW.v1.0.G024174, HL.SW.v1.0.G024222, HL.SW.v1.0.G024236, HL.SW.v1.0.G024294, HL.SW.v1.0.G024307, HL.SW.v1.0.G024316, HL.SW.v1.0.G024320, HL.SW.v1.0.G024415, HL.SW.v1.0.G024424, HL.SW.v1.0.G024427, HL.SW.v1.0.G024430, HL.SW.v1.0.G024457, HL.SW.v1.0.G024509, HL.SW.v1.0.G024515, HL.SW.v1.0.G024609, HL.SW.v1.0.G024671, HL.SW.v1.0.G024679, HL.SW.v1.0.G024681, HL.SW.v1.0.G024687, HL.SW.v1.0.G024708, HL.SW.v1.0.G024734, HL.SW.v1.0.G024751, HL.SW.v1.0.G024816, HL.SW.v1.0.G024830, HL.SW.v1.0.G024913,
HL.SW.v1.0.G024955, HL.SW.v1.0.G024985, HL.SW.v1.0.G025004, HL.SW.v1.0.G025035, HL.SW.v1.0.G025100, HL.SW.v1.0.G025140, HL.SW.v1.0.G025171, HL.SW.v1.0.G025193, HL.SW.v1.0.G025252, HL.SW.v1.0.G025258, HL.SW.v1.0.G025272, HL.SW.v1.0.G025308, HL.SW.v1.0.G025331, HL.SW.v1.0.G025350, HL.SW.v1.0.G025373, HL.SW.v1.0.G025493, HL.SW.v1.0.G025512, HL.SW.v1.0.G025517, HL.SW.v1.0.G025579, HL.SW.v1.0.G025586, HL.SW.v1.0.G025592, HL.SW.v1.0.G025603, HL.SW.v1.0.G025640, HL.SW.v1.0.G025641, HL.SW.v1.0.G025658,
HL.SW.v1.0.G025682, HL.SW.v1.0.G025687, HL.SW.v1.0.G025705, HL.SW.v1.0.G025709, HL.SW.v1.0.G025719, HL.SW.v1.0.G025746, HL.SW.v1.0.G025749, HL.SW.v1.0.G025820, HL.SW.v1.0.G025875, HL.SW.v1.0.G025888, HL.SW.v1.0.G025898, HL.SW.v1.0.G025910, HL.SW.v1.0.G025951, HL.SW.v1.0.G025955, HL.SW.v1.0.G025960, HL.SW.v1.0.G025968, HL.SW.v1.0.G025971, HL.SW.v1.0.G025989, HL.SW.v1.0.G026010, HL.SW.v1.0.G026037, HL.SW.v1.0.G026046, HL.SW.v1.0.G026053, HL.SW.v1.0.G026054, HL.SW.v1.0.G026095, HL.SW.v1.0.G026106,
HL.SW.v1.0.G026140, HL.SW.v1.0.G026146, HL.SW.v1.0.G026148, HL.SW.v1.0.G026167, HL.SW.v1.0.G026263, HL.SW.v1.0.G026311, HL.SW.v1.0.G026313, HL.SW.v1.0.G026314, HL.SW.v1.0.G026323, HL.SW.v1.0.G026340, HL.SW.v1.0.G026341, HL.SW.v1.0.G026349, HL.SW.v1.0.G026406, HL.SW.v1.0.G026420, HL.SW.v1.0.G026421, HL.SW.v1.0.G026422, HL.SW.v1.0.G026437, HL.SW.v1.0.G026467, HL.SW.v1.0.G026486, HL.SW.v1.0.G026533, HL.SW.v1.0.G026545, HL.SW.v1.0.G026547, HL.SW.v1.0.G026562, HL.SW.v1.0.G026564, HL.SW.v1.0.G026573,
HL.SW.v1.0.G026575, HL.SW.v1.0.G026599, HL.SW.v1.0.G026614, HL.SW.v1.0.G026624, HL.SW.v1.0.G026646, HL.SW.v1.0.G026655, HL.SW.v1.0.G026677, HL.SW.v1.0.G026703, HL.SW.v1.0.G026732, HL.SW.v1.0.G026779, HL.SW.v1.0.G026780, HL.SW.v1.0.G026803, HL.SW.v1.0.G026812, HL.SW.v1.0.G026826, HL.SW.v1.0.G026827, HL.SW.v1.0.G026828, HL.SW.v1.0.G026832, HL.SW.v1.0.G026920, HL.SW.v1.0.G026928, HL.SW.v1.0.G026938, HL.SW.v1.0.G026995, HL.SW.v1.0.G027025, HL.SW.v1.0.G027058, HL.SW.v1.0.G027117, HL.SW.v1.0.G027118,
HL.SW.v1.0.G027128, HL.SW.v1.0.G027143, HL.SW.v1.0.G027148, HL.SW.v1.0.G027167, HL.SW.v1.0.G027204, HL.SW.v1.0.G027209, HL.SW.v1.0.G027238, HL.SW.v1.0.G027299, HL.SW.v1.0.G027329, HL.SW.v1.0.G027340, HL.SW.v1.0.G027350, HL.SW.v1.0.G027435, HL.SW.v1.0.G027464, HL.SW.v1.0.G027467, HL.SW.v1.0.G027487, HL.SW.v1.0.G027506, HL.SW.v1.0.G027519, HL.SW.v1.0.G027542, HL.SW.v1.0.G027545, HL.SW.v1.0.G027556, HL.SW.v1.0.G027568, HL.SW.v1.0.G027703, HL.SW.v1.0.G027763, HL.SW.v1.0.G027789, HL.SW.v1.0.G027798,
HL.SW.v1.0.G027814, HL.SW.v1.0.G027815, HL.SW.v1.0.G027846, HL.SW.v1.0.G027858, HL.SW.v1.0.G027864, HL.SW.v1.0.G027887, HL.SW.v1.0.G027898, HL.SW.v1.0.G027900, HL.SW.v1.0.G027911, HL.SW.v1.0.G027918, HL.SW.v1.0.G027925, HL.SW.v1.0.G027943, HL.SW.v1.0.G027957, HL.SW.v1.0.G027994, HL.SW.v1.0.G028042, HL.SW.v1.0.G028043, HL.SW.v1.0.G028081, HL.SW.v1.0.G028100, HL.SW.v1.0.G028103, HL.SW.v1.0.G028128, HL.SW.v1.0.G028156, HL.SW.v1.0.G028159, HL.SW.v1.0.G028160, HL.SW.v1.0.G028191, HL.SW.v1.0.G028195,
HL.SW.v1.0.G028228, HL.SW.v1.0.G028239, HL.SW.v1.0.G028296, HL.SW.v1.0.G028330, HL.SW.v1.0.G028331, HL.SW.v1.0.G028365, HL.SW.v1.0.G028376, HL.SW.v1.0.G028379, HL.SW.v1.0.G028402, HL.SW.v1.0.G028404, HL.SW.v1.0.G028438, HL.SW.v1.0.G028440, HL.SW.v1.0.G028487, HL.SW.v1.0.G028516, HL.SW.v1.0.G028522, HL.SW.v1.0.G028526, HL.SW.v1.0.G028553, HL.SW.v1.0.G028570, HL.SW.v1.0.G028583, HL.SW.v1.0.G028589, HL.SW.v1.0.G028591, HL.SW.v1.0.G028592, HL.SW.v1.0.G028595, HL.SW.v1.0.G028598, HL.SW.v1.0.G028611,
HL.SW.v1.0.G028630, HL.SW.v1.0.G028671, HL.SW.v1.0.G028679, HL.SW.v1.0.G028686, HL.SW.v1.0.G028690, HL.SW.v1.0.G028697, HL.SW.v1.0.G028708, HL.SW.v1.0.G028736, HL.SW.v1.0.G028743, HL.SW.v1.0.G028768, HL.SW.v1.0.G028818, HL.SW.v1.0.G028859, HL.SW.v1.0.G028866, HL.SW.v1.0.G028913, HL.SW.v1.0.G028938, HL.SW.v1.0.G028940, HL.SW.v1.0.G028977, HL.SW.v1.0.G029002, HL.SW.v1.0.G029033, HL.SW.v1.0.G029035, HL.SW.v1.0.G029093, HL.SW.v1.0.G029117, HL.SW.v1.0.G029124, HL.SW.v1.0.G029169, HL.SW.v1.0.G029185,
HL.SW.v1.0.G029196, HL.SW.v1.0.G029238, HL.SW.v1.0.G029260, HL.SW.v1.0.G029309, HL.SW.v1.0.G029320, HL.SW.v1.0.G029321, HL.SW.v1.0.G029331, HL.SW.v1.0.G029340, HL.SW.v1.0.G029350, HL.SW.v1.0.G029388, HL.SW.v1.0.G029411, HL.SW.v1.0.G029433, HL.SW.v1.0.G029442, HL.SW.v1.0.G029444, HL.SW.v1.0.G029459, HL.SW.v1.0.G029505, HL.SW.v1.0.G029523, HL.SW.v1.0.G029561, HL.SW.v1.0.G029563, HL.SW.v1.0.G029565, HL.SW.v1.0.G029566, HL.SW.v1.0.G029568, HL.SW.v1.0.G029573, HL.SW.v1.0.G029593, HL.SW.v1.0.G029637,
HL.SW.v1.0.G029638, HL.SW.v1.0.G029639, HL.SW.v1.0.G029666, HL.SW.v1.0.G029674, HL.SW.v1.0.G029725, HL.SW.v1.0.G029736, HL.SW.v1.0.G029738, HL.SW.v1.0.G029759, HL.SW.v1.0.G029765, HL.SW.v1.0.G029779, HL.SW.v1.0.G029859, HL.SW.v1.0.G029899, HL.SW.v1.0.G029907, HL.SW.v1.0.G029925, HL.SW.v1.0.G029931, HL.SW.v1.0.G029932, HL.SW.v1.0.G029973, HL.SW.v1.0.G029974, HL.SW.v1.0.G029975, HL.SW.v1.0.G030022, HL.SW.v1.0.G030052, HL.SW.v1.0.G030081, HL.SW.v1.0.G030094, HL.SW.v1.0.G030105, HL.SW.v1.0.G030181,
HL.SW.v1.0.G030190, HL.SW.v1.0.G030207, HL.SW.v1.0.G030219, HL.SW.v1.0.G030295, HL.SW.v1.0.G030315, HL.SW.v1.0.G030349, HL.SW.v1.0.G030398, HL.SW.v1.0.G030422, HL.SW.v1.0.G030442, HL.SW.v1.0.G030527, HL.SW.v1.0.G030547, HL.SW.v1.0.G030562, HL.SW.v1.0.G030612, HL.SW.v1.0.G030702, HL.SW.v1.0.G030746, HL.SW.v1.0.G030749, HL.SW.v1.0.G030756, HL.SW.v1.0.G030971, HL.SW.v1.0.G030977, HL.SW.v1.0.G030978, HL.SW.v1.0.G031014, HL.SW.v1.0.G031040, HL.SW.v1.0.G031047, HL.SW.v1.0.G031077, HL.SW.v1.0.G031148,
HL.SW.v1.0.G031212, HL.SW.v1.0.G031246, HL.SW.v1.0.G031257, HL.SW.v1.0.G031261, HL.SW.v1.0.G031304, HL.SW.v1.0.G031391, HL.SW.v1.0.G031420, HL.SW.v1.0.G031431, HL.SW.v1.0.G031454, HL.SW.v1.0.G031513, HL.SW.v1.0.G031514, HL.SW.v1.0.G031521, HL.SW.v1.0.G031522, HL.SW.v1.0.G031572, HL.SW.v1.0.G031618, HL.SW.v1.0.G031650, HL.SW.v1.0.G031716, HL.SW.v1.0.G031717, HL.SW.v1.0.G031725, HL.SW.v1.0.G031804, HL.SW.v1.0.G031814, HL.SW.v1.0.G031853, HL.SW.v1.0.G031886, HL.SW.v1.0.G031890, HL.SW.v1.0.G031891,
HL.SW.v1.0.G031898, HL.SW.v1.0.G031915, HL.SW.v1.0.G031925, HL.SW.v1.0.G031927, HL.SW.v1.0.G031993, HL.SW.v1.0.G032007, HL.SW.v1.0.G032034, HL.SW.v1.0.G032044, HL.SW.v1.0.G032100, HL.SW.v1.0.G032109, HL.SW.v1.0.G032181, HL.SW.v1.0.G032190, HL.SW.v1.0.G032212, HL.SW.v1.0.G032229, HL.SW.v1.0.G032250, HL.SW.v1.0.G032267, HL.SW.v1.0.G032270, HL.SW.v1.0.G032303, HL.SW.v1.0.G032323, HL.SW.v1.0.G032414, HL.SW.v1.0.G032415, HL.SW.v1.0.G032416, HL.SW.v1.0.G032432, HL.SW.v1.0.G032464, HL.SW.v1.0.G032489,
HL.SW.v1.0.G032498, HL.SW.v1.0.G032537, HL.SW.v1.0.G032571, HL.SW.v1.0.G032604, HL.SW.v1.0.G032644, HL.SW.v1.0.G032646, HL.SW.v1.0.G032649, HL.SW.v1.0.G032654, HL.SW.v1.0.G032669, HL.SW.v1.0.G032673, HL.SW.v1.0.G032687, HL.SW.v1.0.G032701, HL.SW.v1.0.G032709, HL.SW.v1.0.G032716, HL.SW.v1.0.G032728, HL.SW.v1.0.G032741, HL.SW.v1.0.G032750, HL.SW.v1.0.G032769, HL.SW.v1.0.G032880, HL.SW.v1.0.G032881, HL.SW.v1.0.G032918, HL.SW.v1.0.G032942, HL.SW.v1.0.G032944, HL.SW.v1.0.G032946, HL.SW.v1.0.G032947,
HL.SW.v1.0.G032965, HL.SW.v1.0.G032984, HL.SW.v1.0.G032985, HL.SW.v1.0.G033018, HL.SW.v1.0.G033066, HL.SW.v1.0.G033075, HL.SW.v1.0.G033076, HL.SW.v1.0.G033087, HL.SW.v1.0.G033124, HL.SW.v1.0.G033132, HL.SW.v1.0.G033149, HL.SW.v1.0.G033230, HL.SW.v1.0.G033329, HL.SW.v1.0.G033345, HL.SW.v1.0.G033361, HL.SW.v1.0.G033412, HL.SW.v1.0.G033430, HL.SW.v1.0.G033431, HL.SW.v1.0.G033438, HL.SW.v1.0.G033450, HL.SW.v1.0.G033454, HL.SW.v1.0.G033460, HL.SW.v1.0.G033465, HL.SW.v1.0.G033472, HL.SW.v1.0.G033485,
HL.SW.v1.0.G033500, HL.SW.v1.0.G033510, HL.SW.v1.0.G033515, HL.SW.v1.0.G033542, HL.SW.v1.0.G033551, HL.SW.v1.0.G033560, HL.SW.v1.0.G033565, HL.SW.v1.0.G033566, HL.SW.v1.0.G033638, HL.SW.v1.0.G033663, HL.SW.v1.0.G033686, HL.SW.v1.0.G033755, HL.SW.v1.0.G033784, HL.SW.v1.0.G033831, HL.SW.v1.0.G033832, HL.SW.v1.0.G033833, HL.SW.v1.0.G033887, HL.SW.v1.0.G033926, HL.SW.v1.0.G033935, HL.SW.v1.0.G033982, HL.SW.v1.0.G034029, HL.SW.v1.0.G034044, HL.SW.v1.0.G034048, HL.SW.v1.0.G034100, HL.SW.v1.0.G034173,
HL.SW.v1.0.G034185, HL.SW.v1.0.G034191, HL.SW.v1.0.G034192, HL.SW.v1.0.G034225, HL.SW.v1.0.G034251, HL.SW.v1.0.G034258, HL.SW.v1.0.G034265, HL.SW.v1.0.G034268, HL.SW.v1.0.G034275, HL.SW.v1.0.G034277, HL.SW.v1.0.G034318, HL.SW.v1.0.G034325, HL.SW.v1.0.G034332, HL.SW.v1.0.G034349, HL.SW.v1.0.G034350, HL.SW.v1.0.G034351, HL.SW.v1.0.G034408, HL.SW.v1.0.G034454, HL.SW.v1.0.G034506, HL.SW.v1.0.G034522, HL.SW.v1.0.G034544, HL.SW.v1.0.G034551, HL.SW.v1.0.G034557, HL.SW.v1.0.G034575, HL.SW.v1.0.G034624,
HL.SW.v1.0.G034700, HL.SW.v1.0.G034737, HL.SW.v1.0.G034748, HL.SW.v1.0.G034750, HL.SW.v1.0.G034751, HL.SW.v1.0.G034753, HL.SW.v1.0.G034769, HL.SW.v1.0.G034795, HL.SW.v1.0.G034892, HL.SW.v1.0.G034894, HL.SW.v1.0.G034906, HL.SW.v1.0.G034923, HL.SW.v1.0.G034984, HL.SW.v1.0.G035011, HL.SW.v1.0.G035013, HL.SW.v1.0.G035059, HL.SW.v1.0.G035066, HL.SW.v1.0.G035073, HL.SW.v1.0.G035093, HL.SW.v1.0.G035094, HL.SW.v1.0.G035171, HL.SW.v1.0.G035192, HL.SW.v1.0.G035320, HL.SW.v1.0.G035351, HL.SW.v1.0.G035356,
HL.SW.v1.0.G035376, HL.SW.v1.0.G035397, HL.SW.v1.0.G035433, HL.SW.v1.0.G035434, HL.SW.v1.0.G035439, HL.SW.v1.0.G035502, HL.SW.v1.0.G035529, HL.SW.v1.0.G035536, HL.SW.v1.0.G035582, HL.SW.v1.0.G035608, HL.SW.v1.0.G035619, HL.SW.v1.0.G035624, HL.SW.v1.0.G035626, HL.SW.v1.0.G035677, HL.SW.v1.0.G035724, HL.SW.v1.0.G035725, HL.SW.v1.0.G035748, HL.SW.v1.0.G035752, HL.SW.v1.0.G035816, HL.SW.v1.0.G035822, HL.SW.v1.0.G035848, HL.SW.v1.0.G035856, HL.SW.v1.0.G035871, HL.SW.v1.0.G035891, HL.SW.v1.0.G035940,
HL.SW.v1.0.G035987, HL.SW.v1.0.G035990, HL.SW.v1.0.G036028, HL.SW.v1.0.G036039, HL.SW.v1.0.G036071, HL.SW.v1.0.G036075, HL.SW.v1.0.G036094, HL.SW.v1.0.G036103, HL.SW.v1.0.G036106, HL.SW.v1.0.G036127, HL.SW.v1.0.G036168, HL.SW.v1.0.G036177, HL.SW.v1.0.G036199, HL.SW.v1.0.G036250, HL.SW.v1.0.G036253, HL.SW.v1.0.G036276, HL.SW.v1.0.G036339, HL.SW.v1.0.G036357, HL.SW.v1.0.G036360, HL.SW.v1.0.G036371, HL.SW.v1.0.G036381, HL.SW.v1.0.G036382, HL.SW.v1.0.G036552, HL.SW.v1.0.G036553, HL.SW.v1.0.G036577,
HL.SW.v1.0.G036620, HL.SW.v1.0.G036660, HL.SW.v1.0.G036710, HL.SW.v1.0.G036718, HL.SW.v1.0.G036750, HL.SW.v1.0.G036767, HL.SW.v1.0.G036783, HL.SW.v1.0.G036786, HL.SW.v1.0.G036792, HL.SW.v1.0.G036793, HL.SW.v1.0.G036814, HL.SW.v1.0.G036815, HL.SW.v1.0.G036837, HL.SW.v1.0.G036862, HL.SW.v1.0.G036866, HL.SW.v1.0.G036906, HL.SW.v1.0.G036910, HL.SW.v1.0.G036936, HL.SW.v1.0.G036975, HL.SW.v1.0.G036980, HL.SW.v1.0.G037012, HL.SW.v1.0.G037017, HL.SW.v1.0.G037058, HL.SW.v1.0.G037085, HL.SW.v1.0.G037096,
HL.SW.v1.0.G037100, HL.SW.v1.0.G037104, HL.SW.v1.0.G037135, HL.SW.v1.0.G037141, HL.SW.v1.0.G037147, HL.SW.v1.0.G037228, HL.SW.v1.0.G037231, HL.SW.v1.0.G037232, HL.SW.v1.0.G037245, HL.SW.v1.0.G037314, HL.SW.v1.0.G037319, HL.SW.v1.0.G037336, HL.SW.v1.0.G037338, HL.SW.v1.0.G037341, HL.SW.v1.0.G037418, HL.SW.v1.0.G037426, HL.SW.v1.0.G037427, HL.SW.v1.0.G037428, HL.SW.v1.0.G037435, HL.SW.v1.0.G037452, HL.SW.v1.0.G037455, HL.SW.v1.0.G037457, HL.SW.v1.0.G037476, HL.SW.v1.0.G037492, HL.SW.v1.0.G037513,
HL.SW.v1.0.G037554, HL.SW.v1.0.G037585, HL.SW.v1.0.G037599, HL.SW.v1.0.G037626, HL.SW.v1.0.G037663, HL.SW.v1.0.G037692, HL.SW.v1.0.G037717, HL.SW.v1.0.G037727, HL.SW.v1.0.G037754, HL.SW.v1.0.G037786, HL.SW.v1.0.G037813, HL.SW.v1.0.G037846, HL.SW.v1.0.G037874, HL.SW.v1.0.G037930, HL.SW.v1.0.G037950, HL.SW.v1.0.G037951, HL.SW.v1.0.G037982, HL.SW.v1.0.G037989, HL.SW.v1.0.G038003, HL.SW.v1.0.G038033, HL.SW.v1.0.G038094, HL.SW.v1.0.G038097, HL.SW.v1.0.G038141, HL.SW.v1.0.G038201, HL.SW.v1.0.G038219,
HL.SW.v1.0.G038224, HL.SW.v1.0.G038241, HL.SW.v1.0.G038263, HL.SW.v1.0.G038273, HL.SW.v1.0.G038299, HL.SW.v1.0.G038310, HL.SW.v1.0.G038358, HL.SW.v1.0.G038359, HL.SW.v1.0.G038367, HL.SW.v1.0.G038368, HL.SW.v1.0.G038378, HL.SW.v1.0.G038394, HL.SW.v1.0.G038412, HL.SW.v1.0.G038431, HL.SW.v1.0.G038433, HL.SW.v1.0.G038438, HL.SW.v1.0.G038465, HL.SW.v1.0.G038466, HL.SW.v1.0.G038481, HL.SW.v1.0.G038482, HL.SW.v1.0.G038505, HL.SW.v1.0.G038518, HL.SW.v1.0.G038532, HL.SW.v1.0.G038551, HL.SW.v1.0.G038553,
HL.SW.v1.0.G038554, HL.SW.v1.0.G038558, HL.SW.v1.0.G038592, HL.SW.v1.0.G038626, HL.SW.v1.0.G038638, HL.SW.v1.0.G038639, HL.SW.v1.0.G038672, HL.SW.v1.0.G038686, HL.SW.v1.0.G038691, HL.SW.v1.0.G038700, HL.SW.v1.0.G038709, HL.SW.v1.0.G038732, HL.SW.v1.0.G038741, HL.SW.v1.0.G038769, HL.SW.v1.0.G038779, HL.SW.v1.0.G038896, HL.SW.v1.0.G038897, HL.SW.v1.0.G038905, HL.SW.v1.0.G038915, HL.SW.v1.0.G038924, HL.SW.v1.0.G038946, HL.SW.v1.0.G039015, HL.SW.v1.0.G039023, HL.SW.v1.0.G039056, HL.SW.v1.0.G039064,
HL.SW.v1.0.G039121, HL.SW.v1.0.G039124, HL.SW.v1.0.G039132, HL.SW.v1.0.G039195, HL.SW.v1.0.G039257, HL.SW.v1.0.G039284, HL.SW.v1.0.G039298, HL.SW.v1.0.G039317, HL.SW.v1.0.G039329, HL.SW.v1.0.G039372, HL.SW.v1.0.G039390, HL.SW.v1.0.G039399, HL.SW.v1.0.G039423, HL.SW.v1.0.G039438, HL.SW.v1.0.G039440, HL.SW.v1.0.G039460, HL.SW.v1.0.G039464, HL.SW.v1.0.G039476, HL.SW.v1.0.G039494, HL.SW.v1.0.G039514, HL.SW.v1.0.G039523, HL.SW.v1.0.G039543, HL.SW.v1.0.G039612, HL.SW.v1.0.G039648, HL.SW.v1.0.G039698,
HL.SW.v1.0.G039733, HL.SW.v1.0.G039760, HL.SW.v1.0.G039774, HL.SW.v1.0.G039794, HL.SW.v1.0.G039829, HL.SW.v1.0.G039833, HL.SW.v1.0.G039844, HL.SW.v1.0.G039890, HL.SW.v1.0.G039891, HL.SW.v1.0.G039937, HL.SW.v1.0.G039941, HL.SW.v1.0.G040002, HL.SW.v1.0.G040006, HL.SW.v1.0.G040016, HL.SW.v1.0.G040025, HL.SW.v1.0.G040032, HL.SW.v1.0.G040036, HL.SW.v1.0.G040061, HL.SW.v1.0.G040204, HL.SW.v1.0.G040298, HL.SW.v1.0.G040316, HL.SW.v1.0.G040361, HL.SW.v1.0.G040416, HL.SW.v1.0.G040424, HL.SW.v1.0.G040436,
HL.SW.v1.0.G040516, HL.SW.v1.0.G040551, HL.SW.v1.0.G040561, HL.SW.v1.0.G040614, HL.SW.v1.0.G040649, HL.SW.v1.0.G040660, HL.SW.v1.0.G040699, HL.SW.v1.0.G040712, HL.SW.v1.0.G040714, HL.SW.v1.0.G040720, HL.SW.v1.0.G040738, HL.SW.v1.0.G040764, HL.SW.v1.0.G040765, HL.SW.v1.0.G040773, HL.SW.v1.0.G040791, HL.SW.v1.0.G040803, HL.SW.v1.0.G040820, HL.SW.v1.0.G040837, HL.SW.v1.0.G040848, HL.SW.v1.0.G040868, HL.SW.v1.0.G040873, HL.SW.v1.0.G040884, HL.SW.v1.0.G040929, HL.SW.v1.0.G040946, HL.SW.v1.0.G040961,
HL.SW.v1.0.G040963, HL.SW.v1.0.G040986, HL.SW.v1.0.G040994, HL.SW.v1.0.G041049, HL.SW.v1.0.G041064, HL.SW.v1.0.G041141, HL.SW.v1.0.G041160, HL.SW.v1.0.G041179, HL.SW.v1.0.G041212, HL.SW.v1.0.G041240, HL.SW.v1.0.G041258, HL.SW.v1.0.G041259, HL.SW.v1.0.G041289, HL.SW.v1.0.G041300, HL.SW.v1.0.G041306, HL.SW.v1.0.G041323, HL.SW.v1.0.G041354, HL.SW.v1.0.G041361, HL.SW.v1.0.G041427, HL.SW.v1.0.G041453, HL.SW.v1.0.G041523, HL.SW.v1.0.G041572, HL.SW.v1.0.G041614, HL.SW.v1.0.G041628, HL.SW.v1.0.G041650,
HL.SW.v1.0.G041691, HL.SW.v1.0.G041706, HL.SW.v1.0.G041710, HL.SW.v1.0.G041735, HL.SW.v1.0.G041737, HL.SW.v1.0.G041753, HL.SW.v1.0.G041785, HL.SW.v1.0.G041791, HL.SW.v1.0.G041796, HL.SW.v1.0.G041831, HL.SW.v1.0.G041836, HL.SW.v1.0.G041884, HL.SW.v1.0.G041924, HL.SW.v1.0.G041928, HL.SW.v1.0.G041929, HL.SW.v1.0.G041939, HL.SW.v1.0.G041946, HL.SW.v1.0.G041970, HL.SW.v1.0.G041977, HL.SW.v1.0.G042010, HL.SW.v1.0.G042037, HL.SW.v1.0.G042068, HL.SW.v1.0.G042086, HL.SW.v1.0.G042096, HL.SW.v1.0.G042097,
HL.SW.v1.0.G042190, HL.SW.v1.0.G042262, HL.SW.v1.0.G042269, HL.SW.v1.0.G042277, HL.SW.v1.0.G042284, HL.SW.v1.0.G042398, HL.SW.v1.0.G042427, HL.SW.v1.0.G042454, HL.SW.v1.0.G042468, HL.SW.v1.0.G042497, HL.SW.v1.0.G042498, HL.SW.v1.0.G042516, HL.SW.v1.0.G042534, HL.SW.v1.0.G042550, HL.SW.v1.0.G042552, HL.SW.v1.0.G042562, HL.SW.v1.0.G042626, HL.SW.v1.0.G042636, HL.SW.v1.0.G042641, HL.SW.v1.0.G042642, HL.SW.v1.0.G042750, HL.SW.v1.0.G042765, HL.SW.v1.0.G042781, HL.SW.v1.0.G042804, HL.SW.v1.0.G042808,
HL.SW.v1.0.G042811, HL.SW.v1.0.G042837, HL.SW.v1.0.G042845, HL.SW.v1.0.G042876, HL.SW.v1.0.G042878, HL.SW.v1.0.G042880, HL.SW.v1.0.G042917, HL.SW.v1.0.G042929, HL.SW.v1.0.G042932, HL.SW.v1.0.G042947, HL.SW.v1.0.G042948, HL.SW.v1.0.G042979, HL.SW.v1.0.G043009, HL.SW.v1.0.G043064, HL.SW.v1.0.G043092, HL.SW.v1.0.G043096, HL.SW.v1.0.G043118, HL.SW.v1.0.G043119, HL.SW.v1.0.G043225, HL.SW.v1.0.G043273, HL.SW.v1.0.G043286, HL.SW.v1.0.G043297, HL.SW.v1.0.G043310, HL.SW.v1.0.G043413, HL.SW.v1.0.G043433,
HL.SW.v1.0.G043462, HL.SW.v1.0.G043465, HL.SW.v1.0.G043492, HL.SW.v1.0.G043584, HL.SW.v1.0.G043596, HL.SW.v1.0.G043598, HL.SW.v1.0.G043602, HL.SW.v1.0.G043636, HL.SW.v1.0.G043684, HL.SW.v1.0.G043695, HL.SW.v1.0.G043706, HL.SW.v1.0.G043746, HL.SW.v1.0.G043761, HL.SW.v1.0.G043777, HL.SW.v1.0.G043778, HL.SW.v1.0.G043785, HL.SW.v1.0.G043823, HL.SW.v1.0.G043854, HL.SW.v1.0.G043883, HL.SW.v1.0.G043885, HL.SW.v1.0.G043886, HL.SW.v1.0.G043926, HL.SW.v1.0.G043951, HL.SW.v1.0.G043978, HL.SW.v1.0.G043981,
HL.SW.v1.0.G043991, HL.SW.v1.0.G044073, HL.SW.v1.0.G044078, HL.SW.v1.0.G044086, HL.SW.v1.0.G044087, HL.SW.v1.0.G044097, HL.SW.v1.0.G044129, HL.SW.v1.0.G044172, HL.SW.v1.0.G044198, HL.SW.v1.0.G044208, HL.SW.v1.0.G044216, HL.SW.v1.0.G044229, HL.SW.v1.0.G044256, HL.SW.v1.0.G044260, HL.SW.v1.0.G044262, HL.SW.v1.0.G044266, HL.SW.v1.0.G044305, HL.SW.v1.0.G044332, HL.SW.v1.0.G044356, HL.SW.v1.0.G044359, HL.SW.v1.0.G044367, HL.SW.v1.0.G044418, HL.SW.v1.0.G044435, HL.SW.v1.0.G044477, HL.SW.v1.0.G044531,
HL.SW.v1.0.G044564, HL.SW.v1.0.G044581, HL.SW.v1.0.G044612, HL.SW.v1.0.G044624, HL.SW.v1.0.G044667, HL.SW.v1.0.G044668, HL.SW.v1.0.G044681, HL.SW.v1.0.G044692, HL.SW.v1.0.G044701, HL.SW.v1.0.G044714, HL.SW.v1.0.G044718, HL.SW.v1.0.G044727, HL.SW.v1.0.G044737, HL.SW.v1.0.G044753, HL.SW.v1.0.G044772, HL.SW.v1.0.G044791, HL.SW.v1.0.G044792, HL.SW.v1.0.G044809, HL.SW.v1.0.G044842, HL.SW.v1.0.G044907, HL.SW.v1.0.G044924, HL.SW.v1.0.G044961, HL.SW.v1.0.G045000, HL.SW.v1.0.G045015, HL.SW.v1.0.G045090,
HL.SW.v1.0.G045093, HL.SW.v1.0.G045110, HL.SW.v1.0.G045112, HL.SW.v1.0.G045115, HL.SW.v1.0.G045166, HL.SW.v1.0.G045198, HL.SW.v1.0.G045203, HL.SW.v1.0.G045222, HL.SW.v1.0.G045258, HL.SW.v1.0.G045282, HL.SW.v1.0.G045302, HL.SW.v1.0.G045381, HL.SW.v1.0.G045398, HL.SW.v1.0.G045403, HL.SW.v1.0.G045427, HL.SW.v1.0.G045486, HL.SW.v1.0.G045497, HL.SW.v1.0.G045518, HL.SW.v1.0.G045521, HL.SW.v1.0.G045528, HL.SW.v1.0.G045541, HL.SW.v1.0.G045572, HL.SW.v1.0.G045576, HL.SW.v1.0.G045600, HL.SW.v1.0.G045603,
HL.SW.v1.0.G045616, HL.SW.v1.0.G045624, HL.SW.v1.0.G045672, HL.SW.v1.0.G045694, HL.SW.v1.0.G045701, HL.SW.v1.0.G045791, HL.SW.v1.0.G045872, HL.SW.v1.0.G045883, HL.SW.v1.0.G045990, HL.SW.v1.0.G045991, HL.SW.v1.0.G046007, HL.SW.v1.0.G046023, HL.SW.v1.0.G046063, HL.SW.v1.0.G046072, HL.SW.v1.0.G046077, HL.SW.v1.0.G046083, HL.SW.v1.0.G046084, HL.SW.v1.0.G046085, HL.SW.v1.0.G046111, HL.SW.v1.0.G046132, HL.SW.v1.0.G046148, HL.SW.v1.0.G046156, HL.SW.v1.0.G046165, HL.SW.v1.0.G046175, HL.SW.v1.0.G046220,
HL.SW.v1.0.G046224, HL.SW.v1.0.G046248, HL.SW.v1.0.G046250, HL.SW.v1.0.G046254, HL.SW.v1.0.G046344, HL.SW.v1.0.G046358, HL.SW.v1.0.G046359, HL.SW.v1.0.G046393, HL.SW.v1.0.G046432, HL.SW.v1.0.G046439, HL.SW.v1.0.G046471, HL.SW.v1.0.G046501, HL.SW.v1.0.G046507, HL.SW.v1.0.G046587, HL.SW.v1.0.G046601, HL.SW.v1.0.G046646, HL.SW.v1.0.G046650, HL.SW.v1.0.G046723

Regulon: HL.SW.v1.0.G042289 targets
